D-Arabinose Degradation I (SMP0343308)

Organism: Paenibacillus lactis 154
Category: Metabolite Pathway / Metabolic
Propagated by homology from SMP0002052

Summary
Wild-Type E.coli K-12 can not directly use D-arabinose as a sole source of carbon and energy; hence, E.coli uses the enzymes of the fucose degradation pathway to degrade D-arabinose for further utilization. D-arabinose can be metabolized to form dihydroxy-acetone phosphate for entering the central metabolism. Glycolaldehyde can be further catalyzed to form glycolic acid by lactaldehyde dehydrogenase.

Compounds and other labels in the diagram
Adenosine monophosphate; Adenosine triphosphate; D-arabinopyranose; D-Ribulose; D-Ribulose-1-phosphate; Glycerone phosphate; Glycolaldehyde; Glycolic acid; Hydrogen Ion; NAD; NADH; Protein; Water